Drug metabolism - cytochrome P450 in Secundilactobacillus pentosiphilus
Subsystem of Lactobacillus sp. IWT25 strain IWT25 (Tjmoutinho/Lactobacillus), a genome-scale metabolic model of Secundilactobacillus pentosiphilus. It holds 3 reactions and 8 genes.
The model file names no subsystems; reactions are grouped by the subsystem or pathway that their identifiers have in BiGG, VMH, KEGG or MetaCyc, so a group may be only a fragment of its pathway.

- NAD + 4-Hydroxy-5-phenyltetrahydro-1,3-oxazin-2-one <-> NADH + H+ + 5-Phenyl-1,3-oxazinane-2,4-dione in the cytosol. 4-hydroxy-5-phenyltetrahydro-1,3-oxazin-2-one:NAD+ oxidoreductase (EC 1.1.1.1), encoded by 1714682_._3_._peg_._1123 or 1714682_._3_._peg_._1174 or 1714682_._3_._peg_._1248 or 1714682_._3_._peg_._1687 or 1714682_._3_._peg_._1758 or 1714682_._3_._peg_._1985 or 1714682_._3_._peg_._2029 or 1714682_._3_._peg_._205.
- NADH + H+ + Aldophosphamide <-> NAD + Alcophosphamide in the cytosol. alcophosphamide:NAD+ oxidoreductase (EC 1.1.1.1), encoded by 1714682_._3_._peg_._1123 or 1714682_._3_._peg_._1174 or 1714682_._3_._peg_._1248 or 1714682_._3_._peg_._1687 or 1714682_._3_._peg_._1758 or 1714682_._3_._peg_._1985 or 1714682_._3_._peg_._2029 or 1714682_._3_._peg_._205.
- NAD + 2-Phenyl-1,3-propanediol monocarbamate <-> NADH + H+ + 3-Carbamoyl-2-phenylpropionaldehyde in the cytosol. 2-phenyl-1,3-propanediol monocarbamate:NAD+ oxidoreductase (EC 1.1.1.1), encoded by 1714682_._3_._peg_._1123 or 1714682_._3_._peg_._1174 or 1714682_._3_._peg_._1248 or 1714682_._3_._peg_._1687 or 1714682_._3_._peg_._1758 or 1714682_._3_._peg_._1985 or 1714682_._3_._peg_._2029 or 1714682_._3_._peg_._205.